MapMan bin: RNA processing > pre-mRNA splicing > U2-type-intron-specific major spliceosome > U1 small nuclear ribonucleoprotein particle (snRNP) > protein factor (U1-70K)
Species: Zostera marina
Database: MapMan bin assignment (PLAZA 5.0)
Identifier: 16.2.1.1.1
Parent bin: RNA processing > pre-mRNA splicing > U2-type-intron-specific major spliceosome > U1 small nuclear ribonucleoprotein particle (snRNP)

Genes assigned to this bin (1):
- Zosma03g29230
